Amino acid metabolism > degradation > gamma-aminobutyrate (GABA) > gamma-aminobutyric acid pyruvate transaminase
Salvia bowleyana, MapMan bin assignment (PLAZA 5.0)

Identifier: 4.2.2.1
Parent bin: Amino acid metabolism > degradation > gamma-aminobutyrate (GABA)

Genes assigned to this bin (1):
- SalBow7G2525
